Protein translocation > mitochondrion > inner mitochondrion membrane Tat translocation system > component mtTatB
Lotus japonicus, MapMan bin assignment (MapMan store resource 543)

Identifier: 23.2.6.2
Parent bin: Protein translocation > mitochondrion > inner mitochondrion membrane Tat translocation system

Genes assigned to this bin (1):
- lotjagi5g1v0174400
